Dioxin degradation - Marinobacter salarius
KEGG pathway msr00621
Organism: Marinobacter salarius (Prokaryotes > Bacteria > other Gammaproteobacteria > Marinobacter)
Derived from the reference map by orthology, which does not show that the pathway is active here.
Class: Metabolism > Xenobiotics biodegradation and metabolism

Reactions
- 2-Hydroxy-2,4-pentadienoate => 4-Hydroxy-2-oxopentanoate. 2-Hydroxy-2,4-pentadienoate + H2O <=> 4-Hydroxy-2-oxopentanoate (R02601, EC 4.2.1.80). Catalysed by 2-oxopent-4-enoate/cis-2-oxohex-4-enoate hydratase: AU15_21080.
- 4-Hydroxy-2-oxopentanoate => Pyruvate + Acetaldehyde. Acetaldehyde + Pyruvate <=> 4-Hydroxy-2-oxopentanoate (R00750, EC 4.1.3.39). Catalysed by 4-hydroxy 2-oxovalerate aldolase: AU15_09340, AU15_21070.
- Acetaldehyde => Acetyl-CoA. Acetaldehyde + CoA + NAD+ <=> Acetyl-CoA + NADH + H+ (R00228, EC 1.2.1.10). Catalysed by acetaldehyde dehydrogenase: AU15_09335.
- 2-Hydroxymuconate <=> gamma-Oxalocrotonate (R03966, EC 5.3.2.6). Catalysed by 4-oxalocrotonate tautomerase: AU15_09360, AU15_22105, AU15_17605, AU15_21060.
- gamma-Oxalocrotonate => 2-Hydroxy-2,4-pentadienoate. gamma-Oxalocrotonate <=> 2-Hydroxy-2,4-pentadienoate + CO2 (R02602, EC 4.1.1.77). Catalysed by 2-oxo-3-hexenedioate decarboxylase: AU15_09345, AU15_22100, AU15_21065.
